AGORA2 Lachnospiraceae nov ERR1203972: Aminosugar metabolism
Organism: Lachnospiraceae nov ERR1203972
10 reactions and 13 genes.
Reactions are grouped by the subsystem they have in other AGORA2 strains.

1. N-Acetylglucosamine-6-Phosphate Deacetylase (AGDC), EC 3.5.1.25
   N-acetyl-D-glucosamine 6-phosphate(2-) + H2O -> Acetate + D-Glucosamine 6-phosphate  (cytoplasm)
   Genes: ERR1203972.contigs.RAST.CDS.371 or ERR1203972.contigs.RAST.CDS.716

2. Glucosamine-6-Phosphate Deaminase (G6PDA), EC 3.5.99.6
   D-Glucosamine 6-phosphate + H2O -> D-Fructose 6-phosphate + Ammonium  (cytoplasm)
   Genes: ERR1203972.contigs.RAST.CDS.370 or ERR1203972.contigs.RAST.CDS.715 or ERR1203972.contigs.RAST.CDS.2236

3. Glutamine-Fructose-6-Phosphate Transaminase (GF6PTA), EC 2.6.1.16
   D-Fructose 6-phosphate + L-glutamine -> D-Glucosamine 6-phosphate + L-glutamate  (cytoplasm)
   Genes: ERR1203972.contigs.RAST.CDS.859 or ERR1203972.contigs.RAST.CDS.751

4. Hexosaminidase (AHEXASE3), EC 3.2.1.52
   N,N-diacetylchitobiose + H2O <-> 2 N-acetyl-D-glucosamine  (cytoplasm)
   Genes: ERR1203972.contigs.RAST.CDS.1034

5. UDP-N-Acetylglucosamine Diphosphorylase (UAGDP), EC 2.7.7.23
   N-Acetyl-D-glucosamine 1-phosphate + H+ + UTP -> Diphosphate + UDP-N-acetyl-alpha-D-glucosamine(2-)  (cytoplasm)
   Genes: (unknown gene and ERR1203972.contigs.RAST.CDS.752) or ERR1203972.contigs.RAST.CDS.738

6. UDP-N-acetylglucosamine 2-epimerase (UAG2E), EC 5.1.3.14
   UDP-N-acetyl-alpha-D-glucosamine(2-) <-> UDP-N-acetyl-D-mannosamine  (cytoplasm)

7. beta-1,4-N-acetylmannosaminyltransferase (UACMAMAT), EC 2.4.1.187
   UDP-N-acetyl-D-mannosamine + Undecaprenyl diphospho N-acetyl-glucosamine <-> N-Acetyl-beta-D-mannosaminyl-1,4-N-acetyl-D- glucosaminyldiphosphoundecaprenol + H+ + UDP  (cytoplasm)

8. UDP-N-Acetylglucosamine 4-Epimerase (UAG4E), EC 5.1.3.7
   UDP-N-acetyl-alpha-D-glucosamine(2-) <-> UDP-N-acetyl-D-galactosamine(2-)  (cytoplasm)
   Genes: ERR1203972.contigs.RAST.CDS.2263

9. UDP-N-acetylglucosamine 1-carboxyvinyltransferase (EC 2.5.1.7) (UAGCVT_r)
   Phosphoenolpyruvate + UDP-N-acetyl-alpha-D-glucosamine(2-) <-> phosphate + UDP-N-acetyl-3-O-(1-carboxyvinyl)-D-glucosamine  (cytoplasm)
   Genes: ERR1203972.contigs.RAST.CDS.2319

10. UDPgalactopyranose mutase (UDPGALM), EC 5.4.99.9
   UDP-D-galactose(2-) -> UDP-D-galacto-1,4-furanose  (cytoplasm)
   Genes: ERR1203972.contigs.RAST.CDS.2184

Genes: ERR1203972.contigs.RAST.CDS.371, ERR1203972.contigs.RAST.CDS.716, ERR1203972.contigs.RAST.CDS.1034, ERR1203972.contigs.RAST.CDS.370, ERR1203972.contigs.RAST.CDS.715, ERR1203972.contigs.RAST.CDS.2236, ERR1203972.contigs.RAST.CDS.859, ERR1203972.contigs.RAST.CDS.751, ERR1203972.contigs.RAST.CDS.2263, ERR1203972.contigs.RAST.CDS.2319, ERR1203972.contigs.RAST.CDS.752, ERR1203972.contigs.RAST.CDS.738, ERR1203972.contigs.RAST.CDS.2184